Phosphonate and phosphinate metabolism in unclassified Blautia (metagenomic species pangenome msp_1718)
Subsystem of Gut microbiome atlas model msp_1718, a genome-scale metabolic model of unclassified Blautia (metagenomic species pangenome msp_1718). It holds 3 reactions.
The model file names no subsystems; reactions are grouped by the subsystem or pathway that their identifiers have in BiGG, VMH, KEGG or MetaCyc, so a group may be only a fragment of its pathway.

1. (2-Aminoethyl)phosphonate:pyruvate aminotransferase, EC 2.6.1.37
   Pyruvate + Ciliatine <-> L-Alanine + Phosphonoacetaldehyde  (cytosol)

2. 2-Phosphonoacetaldehyde phosphonohydrolase, EC 3.11.1.1
   H2O + Phosphonoacetaldehyde -> Phosphate + Acetaldehyde  (cytosol)

3. acetyl-CoA:demethylphosphinothricin N-acetyltransferase, EC 2.3.1.-, 2.3.1.183
   Acetyl-CoA + Demethylphosphinothricin <-> CoA + N-Adpt  (cytosol)